A KEGG organism pathway
Organism: Peredibacter starrii (Prokaryotes > Bacteria > Bdellovibrionota > Peredibacter)
Projected from a reference pathway through KEGG orthologs, so not all of it need apply to this organism.

[Reaction sequence 1 (genes listed for only part of it)]
Step 1: L-Glutamate => L-Glutamyl-tRNA(Glu). tRNA(Glu) + L-Glutamate + ATP <=> L-Glutamyl-tRNA(Glu) + Diphosphate + AMP (R05578, EC 6.1.1.17). Catalysed by glutamyl-tRNA synthetase: gltX (SOO65_05865).
Step 2: L-Glutamyl-tRNA(Glu) => (S)-4-Amino-5-oxopentanoate. L-Glutamyl-tRNA(Glu) + NADPH + H+ <=> (S)-4-Amino-5-oxopentanoate + tRNA(Glu) + NADP+ (R04109, EC 1.2.1.70). Catalysed by glutamyl-tRNA reductase: SOO65_15145.
Step 3: (S)-4-Amino-5-oxopentanoate => 5-Aminolevulinate. 5-Aminolevulinate <=> (S)-4-Amino-5-oxopentanoate (R02272, EC 5.4.3.8). Catalysed by glutamate-1-semialdehyde 2,1-aminomutase: SOO65_15155.
Step 4: 5-Aminolevulinate => Porphobilinogen. 2 5-Aminolevulinate <=> Porphobilinogen + 2 H2O (R00036, EC 4.2.1.24). Catalysed by porphobilinogen synthase: hemB (SOO65_13225).
Step 5: Porphobilinogen => Hydroxymethylbilane. 4 Porphobilinogen + H2O <=> Hydroxymethylbilane + 4 Ammonia (R00084, EC 2.5.1.61). Catalysed by hydroxymethylbilane synthase: hemC (SOO65_15150).
Step 6: Hydroxymethylbilane => Uroporphyrinogen III. Reaction R03165. No gene is listed for this step.
Step 7: Uroporphyrinogen III => Coproporphyrinogen III. Uroporphyrinogen III <=> Coproporphyrinogen III + 4 CO2 (R03197, EC 4.1.1.37). Catalysed by uroporphyrinogen decarboxylase: SOO65_15170.
Step 8: Coproporphyrinogen III => Protoporphyrinogen IX. Coproporphyrinogen III + Oxygen <=> Protoporphyrinogen IX + 2 CO2 + 2 H2O (R03220, EC 1.3.3.3). Catalysed by coproporphyrinogen III oxidase: hemF (SOO65_11720).
Step 9: Protoporphyrinogen IX => Protoporphyrin. Protoporphyrinogen IX + 3 Oxygen <=> Protoporphyrin + 3 Hydrogen peroxide (R03222, EC 1.3.3.4). Catalysed by protoporphyrinogen/coproporphyrinogen III oxidase: SOO65_05250.
Step 10: Protoporphyrin => Heme. Reaction R00310. No gene is listed for this step.

[Further reactions]
Cob(II)yrinate a,c diamide => Adenosyl cobyrinate a,c diamide. 2 ATP + 2 Cob(II)yrinate a,c diamide + [Reduced NADPH---hemoprotein reductase] <=> 2 Triphosphate + 2 Adenosyl cobyrinate a,c diamide + [Oxidized NADPH---hemoprotein reductase] (R12184, EC 2.5.1.17). Catalysed by cob(I)alamin adenosyltransferase: SOO65_00970.
Coproporphyrinogen III => Coproporphyrin III. Coproporphyrinogen III + 3 Oxygen <=> Coproporphyrin III + 3 Hydrogen peroxide (R04178, EC 1.3.3.15). Catalysed by protoporphyrinogen/coproporphyrinogen III oxidase: SOO65_05250.
Cob(I)yrinate a,c diamide => Adenosyl cobyrinate a,c diamide. Cob(I)yrinate a,c diamide + ATP <=> Adenosyl cobyrinate a,c diamide + Triphosphate (R05220, EC 2.5.1.17). Catalysed by cob(I)alamin adenosyltransferase: SOO65_00970.
Uroporphyrinogen I => Coproporphyrinogen I. Uroporphyrinogen I <=> Coproporphyrinogen I + 4 CO2 (R04972, EC 4.1.1.37). Catalysed by uroporphyrinogen decarboxylase: SOO65_15170.
Fe2+ => Fe3+. Oxygen + 4 Fe2+ + 4 H+ <=> 4 Fe3+ + 2 H2O (R00078, EC 1.16.3.1). Catalysed by bacterioferritin: bfr (SOO65_04740).
Heme => Heme O. Heme + H2O + trans,trans-Farnesyl diphosphate <=> Heme O + Diphosphate (R07411, EC 2.5.1.141). Catalysed by heme o synthase: cyoE (SOO65_14030).
Heme O => Heme A. Heme O + H2O + 2 Acceptor <=> Heme A + 2 Reduced acceptor (R07412, EC 1.17.99.9). Catalysed by heme a synthase: SOO65_14155.
Cob(I)alamin => Cobamide coenzyme. ATP + Cob(I)alamin <=> Triphosphate + Cobamide coenzyme (R01492, EC 2.5.1.17). Catalysed by cob(I)alamin adenosyltransferase: SOO65_00970.
Cobinamide => Adenosyl cobinamide. ATP + Cobinamide <=> Triphosphate + Adenosyl cobinamide (R07268, EC 2.5.1.17). Catalysed by cob(I)alamin adenosyltransferase: SOO65_00970.

This pathway is Porphyrin metabolism - Peredibacter starrii.
KEGG pathway psti00860
Class: Metabolism > Metabolism of cofactors and vitamins
